A KEGG organism pathway
Organism: Corallococcus exiguus (Prokaryotes > Bacteria > Myxococcota > Corallococcus)
Derived from the reference map by orthology, which does not show that the pathway is active here.

[Reactions]
- D-Glucose => D-Glucose 6-phosphate. ATP + D-Glucose <=> ADP + D-Glucose 6-phosphate (R00299, EC 2.7.1.2). Catalysed by glucokinase: ACN6A2_12260, ACN6A2_22560.
- 2'-N-Acetylparomamine => Paromamine. 2'-N-Acetylparomamine + H2O <=> Paromamine + Acetate (R08895, EC 3.5.1.112). Catalysed by 2'-N-acetylparomamine deacetylase / 2'''-acetyl-6'''-hydroxyneomycin deacetylase: ACN6A2_34045.
- 2'''-N-Acetyl-6'''-deamino-6'''-hydroxyneomycin C => 6'''-Deamino-6'''-hydroxyneomycin C. 2'''-N-Acetyl-6'''-deamino-6'''-hydroxyneomycin C + H2O <=> 6'''-Deamino-6'''-hydroxyneomycin C + Acetate (R08901, EC 3.5.1.113). Catalysed by 2'-N-acetylparomamine deacetylase / 2'''-acetyl-6'''-hydroxyneomycin deacetylase: ACN6A2_34045.

This pathway is Neomycin, kanamycin and gentamicin biosynthesis - Corallococcus exiguus.
KEGG pathway cexi00524
Class: Metabolism > Biosynthesis of other secondary metabolites
